A KEGG organism pathway
Organism: Metabacillus rhizosphaerae (Prokaryotes > Bacteria > Bacilli > Metabacillus)
Genes are placed on KEGG's reference pathway by orthology. The organism may not use every step.

Reaction sequence 1
(1) L-Valine <=> 3-Methyl-2-oxobutanoic acid. L-Valine + 2-Oxoglutarate <=> 3-Methyl-2-oxobutanoic acid + L-Glutamate (R01214, EC 2.6.1.42). Catalysed by branched-chain amino acid aminotransferase: WCV66_14660.
(2) 3-Methyl-2-oxobutanoic acid => 2-Dehydropantoate. 5,10-Methylenetetrahydrofolate + 3-Methyl-2-oxobutanoic acid + H2O <=> Tetrahydrofolate + 2-Dehydropantoate (R01226, EC 2.1.2.11). Catalysed by 3-methyl-2-oxobutanoate hydroxymethyltransferase: panB (WCV66_13540).
(3) 2-Dehydropantoate <=> (R)-Pantoate. (R)-Pantoate + NADP+ <=> 2-Dehydropantoate + NADPH + H+ (R02472, EC 1.1.1.169). Catalysed by 2-dehydropantoate 2-reductase: WCV66_20365.
(4) New starting compound: L-Aspartate => beta-Alanine. L-Aspartate <=> beta-Alanine + CO2 (R00489, EC 4.1.1.11). Catalysed by aspartate 1-decarboxylase: panD (WCV66_13550).
(5) (R)-Pantoate + beta-Alanine => Pantothenate. ATP + (R)-Pantoate + beta-Alanine <=> AMP + Diphosphate + Pantothenate (R02473, EC 6.3.2.1). Catalysed by pantoate--beta-alanine ligase: panC (WCV66_13545).

Reaction sequence 2
(1) Pantothenate => D-4'-Phosphopantothenate. ATP + Pantothenate <=> ADP + D-4'-Phosphopantothenate (R03018, EC 2.7.1.33). Catalysed by type III pantothenate kinase: WCV66_03090.
(2) D-4'-Phosphopantothenate => (R)-4'-Phosphopantothenoyl-L-cysteine. CTP + D-4'-Phosphopantothenate + L-Cysteine <=> CMP + Diphosphate + (R)-4'-Phosphopantothenoyl-L-cysteine (R04231, EC 6.3.2.5). Catalysed by phosphopantothenoylcysteine decarboxylase / phosphopantothenate---cysteine ligase: coaBC (WCV66_20065).
(3) (R)-4'-Phosphopantothenoyl-L-cysteine => Pantetheine 4'-phosphate. (R)-4'-Phosphopantothenoyl-L-cysteine <=> Pantetheine 4'-phosphate + CO2 (R03269, EC 4.1.1.36). Catalysed by phosphopantothenoylcysteine decarboxylase / phosphopantothenate---cysteine ligase: coaBC.
(4) Pantetheine 4'-phosphate <=> Dephospho-CoA. ATP + Pantetheine 4'-phosphate <=> Diphosphate + Dephospho-CoA (R03035, EC 2.7.7.3). Catalysed by pantetheine-phosphate adenylyltransferase: coaD (WCV66_20415).
(5) Dephospho-CoA => CoA. ATP + Dephospho-CoA <=> ADP + CoA (R00130, EC 2.7.1.24). Catalysed by dephospho-CoA kinase: coaE (WCV66_10760).

Reaction sequence 3
(1) Uracil <=> 5,6-Dihydrouracil. 5,6-Dihydrouracil + NAD+ <=> Uracil + NADH + H+ (R00977, EC 1.3.1.1). Catalysed by dihydropyrimidine dehydrogenase (NAD+) subunit PreT: WCV66_15730; dihydropyrimidine dehydrogenase (NAD+) subunit PreA: preA (WCV66_15735).
(2) 5,6-Dihydrouracil => 3-Ureidopropionate. 5,6-Dihydrouracil + H2O <=> 3-Ureidopropionate (R02269, EC 3.5.2.2). Catalysed by dihydropyrimidinase: hydA (WCV66_15740).
(3) 3-Ureidopropionate => beta-Alanine. 3-Ureidopropionate + H2O <=> beta-Alanine + CO2 + Ammonia (R00905, EC 3.5.1.6). Catalysed by beta-ureidopropionase: WCV66_15725.
(4) New starting compound: Thymine => (R)-5,6-Dihydrothymine. (R)-5,6-Dihydrothymine + NAD+ <=> Thymine + NADH + H+ (R11026, EC 1.3.1.1). Catalysed by dihydropyrimidine dehydrogenase (NAD+) subunit PreT: WCV66_15730; dihydropyrimidine dehydrogenase (NAD+) subunit PreA: preA.
(5) (R)-5,6-Dihydrothymine => (R)-3-Ureidoisobutyrate. (R)-5,6-Dihydrothymine + H2O <=> (R)-3-Ureidoisobutyrate (R03055, EC 3.5.2.2). Catalysed by dihydropyrimidinase: hydA.
(6) (R)-3-Ureidoisobutyrate => (R)-3-Amino-2-methylpropanoate. (R)-3-Ureidoisobutyrate + H2O <=> (R)-3-Amino-2-methylpropanoate + CO2 + Ammonia (R04666, EC 3.5.1.6). Catalysed by beta-ureidopropionase: WCV66_15725.

Further reactions
  3-Aminopropanal => beta-Alanine. 3-Aminopropanal + NAD+ + H2O <=> beta-Alanine + NADH + H+ (R00904, EC 1.2.1.3). Catalysed by aldehyde dehydrogenase (NAD+): WCV66_07275.
  CoA + Apo-[acyl-carrier protein] => Acyl-carrier protein + Adenosine 3',5'-bisphosphate. CoA + Apo-[acyl-carrier protein] <=> Adenosine 3',5'-bisphosphate + Acyl-carrier protein (R01625, EC 2.7.8.7). Catalysed by holo-[acyl-carrier protein] synthase: acpS (WCV66_02170).
  Pyruvate => (S)-2-Acetolactate. (S)-2-Acetolactate + CO2 <=> 2 Pyruvate (R00226, EC 2.2.1.6). Catalysed by acetolactate synthase I/II/III large subunit: WCV66_07075, ilvB (WCV66_11000), WCV66_21735; acetolactate synthase I/III small subunit: ilvN (WCV66_11005).
  (S)-2-Acetolactate => (R)-2,3-Dihydroxy-3-methylbutanoate. (R)-2,3-Dihydroxy-3-methylbutanoate + NADP+ <=> (S)-2-Acetolactate + NADPH + H+ (R04439, EC 1.1.1.86). Catalysed by ketol-acid reductoisomerase: ilvC (WCV66_11010).
  (R)-2,3-Dihydroxy-3-methylbutanoate => 3-Methyl-2-oxobutanoic acid. (R)-2,3-Dihydroxy-3-methylbutanoate <=> 3-Methyl-2-oxobutanoic acid + H2O (R04441, EC 4.2.1.9). Catalysed by dihydroxy-acid dehydratase: ilvD (WCV66_15800), WCV66_23225.
  Pantetheine => Pantetheine 4'-phosphate. ATP + Pantetheine <=> ADP + Pantetheine 4'-phosphate (R02971, EC 2.7.1.33). Catalysed by type III pantothenate kinase: WCV66_03090.
  N-((R)-Pantothenoyl)-L-cysteine => (R)-4'-Phosphopantothenoyl-L-cysteine. ATP + N-((R)-Pantothenoyl)-L-cysteine <=> ADP + (R)-4'-Phosphopantothenoyl-L-cysteine (R04391, EC 2.7.1.33). Catalysed by type III pantothenate kinase: WCV66_03090.

The pathway described above: Pantothenate and CoA biosynthesis - Metabacillus rhizosphaerae
KEGG pathway mrl00770
Class: Metabolism > Metabolism of cofactors and vitamins

Modules complete in this genome
  Valine/isoleucine biosynthesis, pyruvate => valine / 2-oxobutanoate => isoleucine (M00019)
  Pyrimidine degradation, uracil => beta-alanine, thymine => 3-aminoisobutanoate (M00046)
  Pantothenate biosynthesis, valine/L-aspartate => pantothenate (M00119)
  Coenzyme A biosynthesis, pantothenate => CoA (M00120)
